Dioxin degradation in Candida tropicalis (strain ATCC MYA-3404 / T1)
Subsystem of Path2Models BMID000000141934, a genome-scale metabolic model of Candida tropicalis (strain ATCC MYA-3404 / T1). It holds 1 reaction and 1 gene.
The model assigns no subsystems; reactions are grouped by the KEGG pathway of their KEGG reaction, so a group may be only a fragment of its pathway. Arrows are two-way because the pipeline did not curate directions.

1. salicylate,NADH:oxygen oxidoreductase (1-hydroxylating, decarboxylating) (MNXR7212_i), EC 1.14.13.1
   2 H(+) + NADH(2-) + salicylate + dioxygen <=> CO(2) + catechol + H2O + NAD(+)  (intracellular)
   Genes: CTRG_03917